A KEGG organism pathway
Organism: Kutzneria sp. CA-103260 (Prokaryotes > Bacteria > Actinomycetota > Kutzneria)
Derived from the reference map by orthology, which does not show that the pathway is active here.

Reactions
- Digalactosylceramide => Galactosylceramide. Digalactosylceramide + H2O <=> Galactosylceramide + D-Galactose (R04019, EC 3.2.1.22). Catalysed by alpha-galactosidase: galA_2 (JJ691_32790); alpha-galactosidase: JJ691_03890, JJ691_102970, galA_1 (JJ691_10790), JJ691_27920, galA_3 (JJ691_38700), JJ691_39090, galA_4 (JJ691_50500), JJ691_51280, galA_5 (JJ691_62080).
- Glucosylceramide => N-Acylsphingosine. Glucosylceramide + H2O <=> D-Glucose + N-Acylsphingosine (R01498, EC 3.2.1.45). Catalysed by glucosylceramidase: JJ691_102960, JJ691_38450, srfJ_1 (JJ691_51400), srfJ_2 (JJ691_51810).
- Lactosylceramide => Glucosylceramide. Lactosylceramide + H2O <=> Glucosylceramide + D-Galactose (R03355, EC 3.2.1.23). Catalysed by beta-galactosidase: lacZ_3 (JJ691_61310).
- Gangliotriaosylceramide-II3 sulfate => Lactosylceramide sulfate. Gangliotriaosylceramide-II3 sulfate + H2O <=> Lactosylceramide sulfate + N-Acetyl-D-galactosamine (R12963, EC 3.2.1.52). Catalysed by hexosaminidase: JJ691_101570, nagZ_3 (JJ691_27500), JJ691_37660, JJ691_72810, JJ691_88870.
- Globoside => alpha-D-Galactosyl-(1->4)-beta-D-galactosyl-(1->4)-beta-D-glucosyl-(1<->1)-ceramide. alpha-D-Galactosyl-(1->4)-beta-D-galactosyl-(1->4)-beta-D-glucosyl-(1<->1)-ceramide + N-Acetyl-D-galactosamine <=> Globoside + H2O (R04184, EC 3.2.1.52). Catalysed by hexosaminidase: JJ691_101570, nagZ_3, JJ691_37660, JJ691_72810, JJ691_88870.
- alpha-D-Galactosyl-(1->4)-beta-D-galactosyl-(1->4)-beta-D-glucosyl-(1<->1)-ceramide => Lactosylceramide. alpha-D-Galactosyl-(1->4)-beta-D-galactosyl-(1->4)-beta-D-glucosyl-(1<->1)-ceramide + H2O <=> D-Galactose + Lactosylceramide (R03618, EC 3.2.1.22). Catalysed by alpha-galactosidase: galA_2; alpha-galactosidase: JJ691_03890, JJ691_102970, galA_1, JJ691_27920, galA_3, JJ691_39090, galA_4, JJ691_51280, galA_5.
- N-Acetyl-D-galactosaminyl-(N-acetylneuraminyl)-D-galactosyl-D-glucosylceramide => GM3. N-Acetyl-D-galactosaminyl-(N-acetylneuraminyl)-D-galactosyl-D-glucosylceramide + H2O <=> GM3 + N-Acetyl-D-galactosamine (R04586, EC 3.2.1.52). Catalysed by hexosaminidase: JJ691_101570, nagZ_3, JJ691_37660, JJ691_72810, JJ691_88870.
- GA2 => Lactosylceramide. GA2 + H2O <=> Lactosylceramide + N-Acetyl-D-galactosamine (R03492, EC 3.2.1.52). Catalysed by hexosaminidase: JJ691_101570, nagZ_3, JJ691_37660, JJ691_72810, JJ691_88870.
- D-Glucosylsphingosine => Sphingosine. D-Glucosylsphingosine + H2O <=> D-Glucose + Sphingosine (R13178, EC 3.2.1.45). Catalysed by glucosylceramidase: JJ691_102960, JJ691_38450, srfJ_1, srfJ_2.

The pathway described above: Sphingolipid metabolism - Kutzneria sp. CA-103260
KEGG pathway kut00600
Class: Metabolism > Lipid metabolism
